Gut microbiome atlas model msp_1391: Carbon fixation in photosynthetic organisms
Organism: unclassified Phascolarctobacterium (metagenomic species pangenome msp_1391)
3 reactions.
The model file names no subsystems; reactions are grouped by the subsystem or pathway that their identifiers have in BiGG, VMH, KEGG or MetaCyc, so a group may be only a fragment of its pathway.

1. D-Fructose 6-phosphate:D-glyceraldehyde-3-phosphate glycolaldehyde, EC 2.2.1.1
   D-fructose-6-phosphate + Glyceraldehyde3-phosphate <=> D-Xylulose5-phosphate + D-Erythrose4-phosphate  (cytosol)

2. Sedoheptulose 1,7-bisphosphate D-glyceraldehyde-3-phosphate-lyase, EC 4.1.2.13
   Sedoheptulose 1,7-bisphosphate <=> Glycerone-phosphate + D-Erythrose4-phosphate  (cytosol)

3. ATP:D-ribulose-5-phosphate 1-phosphotransferase, EC 2.7.1.19
   ATP + D-Ribulose5-phosphate => ADP + D-Ribulose 1,5-bisphosphate  (cytosol)